Fatty acid beta-oxidation in Calidithermus terrae

Class: Lipid metabolism. Proteins placed by automatic annotation (unreviewed entries).

Member: 3-hydroxyacyl-CoA dehydrogenase (EC 1.1.1.35). Genes: fadN (Mterra_01652, A0A399ENZ3)
  a (3S)-3-hydroxyacyl-CoA + NAD(+) = a 3-oxoacyl-CoA + NADH + H(+) [RHEA:22432]
